AMP biosynthesis via salvage pathway in Streptomyces hundungensis

Class: Purine metabolism. Proteins placed by automatic annotation (unreviewed entries).

Sub-pathway: AMP from ADP
Step 1 of 1: adenylate kinase (EC 2.7.4.3). Genes: adk (DWB77_03197, A0A387HC79)
  AMP + ATP = 2 ADP [RHEA:12973]

Sub-pathway: AMP from adenine
Step 1 of 1: adenine phosphoribosyltransferase (EC 2.4.2.7). Genes: apt (DWB77_06238, A0A387HKE6)
  AMP + diphosphate = 5-phospho-alpha-D-ribose 1-diphosphate + adenine [RHEA:16609]
